Organism: Thalassovita gelatinovora. Proteins placed by automatic annotation (unreviewed entries).

Sub-pathway: L-valine from pyruvate
Step 1 of 4: acetolactate synthase (EC 2.2.1.6). Genes: ilvI (TG4357_02545, A0A0P1FF45), ilvH (TG4357_02546, A0A0P1FF92)
  2 pyruvate + H(+) = (2S)-2-acetolactate + CO2 [RHEA:25249]
Step 2 of 4: ketol-acid reductoisomerase (NADP(+)) (EC 1.1.1.86); ketol-acid reductoisomerase [NAD(P)(+)] (EC 1.1.1.383). Genes: ilvC (TG4357_01956, A0A0P1G1I0)
  (2R)-2,3-dihydroxy-3-methylbutanoate + NADP(+) = (2S)-2-acetolactate + NADPH + H(+) [RHEA:22068]
  (2R,3R)-2,3-dihydroxy-3-methylpentanoate + NADP(+) = (S)-2-ethyl-2-hydroxy-3-oxobutanoate + NADPH + H(+) [RHEA:13493]
Step 4 of 4: branched-chain-amino-acid transaminase (EC 2.6.1.42). Genes: ilvE_1 (TG4357_00721, A0A0P1F6G5)
  L-leucine + 2-oxoglutarate = 4-methyl-2-oxopentanoate + L-glutamate [RHEA:18321]
  L-valine + 2-oxoglutarate = 3-methyl-2-oxobutanoate + L-glutamate [RHEA:24813]
  L-isoleucine + 2-oxoglutarate = (S)-3-methyl-2-oxopentanoate + L-glutamate [RHEA:24801]

Pathway: L-valine biosynthesis (amino-acid biosynthesis) in Thalassovita gelatinovora.
